Organism: Trifolium pratense
Source: RedcloverCyc enzyme list, placed on PMN pathways by enzyme name (computationally predicted pathway/genome database)

Steps:
1. 1,2-dipalmitoyl-phosphatidylcholine + H2O => 1-16:0-2-lysophosphatidylcholine + palmitate + H+ (EC 3.1.1.4)
   no enzyme is linked to this step in the database
   follows step 2
2. 1-16:0-2-lysophosphatidylcholine + palmitoyl-CoA <=> 1,2-dipalmitoyl-phosphatidylcholine + coenzyme A (EC 2.3.1.23)
   no enzyme is linked to this step in the database
   follows step 3
3. a phosphatidylcholine + a 1,2-diacyl-sn-glycerol => a triacyl-sn-glycerol + a 2-lysophosphatidylcholine (EC 2.3.1.158)
   enzyme: Phospholipid:diacylglycerol acyltransferase, encoded by TP57577_TGAC_V2_GENE27163, TP57577_TGAC_V2_GENE16450, TP57577_TGAC_V2_GENE9192

Genes (3): TP57577_TGAC_V2_GENE27163, TP57577_TGAC_V2_GENE16450, TP57577_TGAC_V2_GENE9192

The pathway described above is: phospholipid remodeling (phosphatidylcholine, yeast)

Identifier: PWY-7416
Pathway class: Phosphatidylcholine Biosynthesis
Linked pathways: 1,2-dipalmitoyl-phosphatidylcholine -> phosphatidylcholine biosynthesis V
Evidence in the reference record: experimental
References: PMID 22345606, 14321173, 31173, 14413818, 17726007, 16339082, 22090344, 19608739, 7871882, 16135509, 16267052, 20332534, 9930410, 15588229

Summary (from the reference record of this pathway):
The homeostasis of glycerophospholipids constitutes an indispensable element for buildup, maintenance and component dynamics of cell membranes in all organisms. The many different phospholipid molecular species found in yeast basically vary in their composition of fatty acids esterified to the sn-1 and sn-2 position of a phosphorylated glycerol and a head group which can either be a choline, ethanolamine, L-serine, myo-inositol or the one phospholipid without a head group, i.e. phosphatidate (for example 1-18:1-2-18:1-phosphatidylethanolamine) [PMID 14321173, 22345606]. After the de novo synthesis of phospholipids in the Kennedy pathway (see diacylglycerol and triacylglycerol biosynthesis, phosphatidylcholine biosynthesis I) glycerophospholipids can be degraded (see triacylglycerol degradation, phospholipids degradation) and remodeled (this pathway; see also phospholipid remodeling (phosphatidylethanolamine) and phospholipid remodeling (phosphatidate)). The latter has been proposed by William E.M. Lands [PMID 14413818] who describes in the eponymous 'Lands cycle' a de-acylation-re-acylation process of phospholipids typically characterized by saturated acyl chains at the sn-1 and unsaturated acyl chains at the sn-2 position [PMID 7871882].

This remodeling process starts with the de-acylation at the sn-2 position of phospholipids catalyzed by phospholipases (e.g. phospholipase A2) generating the corresponding lyso-phospholipids. The resulting lyso-phospholipids represent the substrates for acyl-CoA dependent lyso-phospholipid acyltransferases or phospholipid transacylases which can re-acylate the sn-2 position. Generally, the Lands cycle constitutes an exchange of fatty acids at the sn-2 position which is an substantial factor in the maintenance of the homeostasis of phospholipids [PMID 17010666]. This de- and re-acylation process translates into many physiological functions, for example increasing membrane fluidity through a higher percentage of unsaturated acyl chains, re-esterification of exogenous lyso-phospholipids [PMID 17726007], buffering excess toxic fatty acids [PMID 22090344, 19608739] and maintenance of the intrinsic membrane curvature necessary to preserve membrane integrity [PMID 16339082, 31173].

In the phosphatidylcholine remodeling pathway the de-acylation of 1,2-dipalmitoyl-phosphatidylcholine is catalyzed by the phospholipase A2 activity of the triacylglycerol lipase TGL4p [PMID 16135509, 16267052, 20332534] whereas the re-acylation of 1-16:0-2-lysophosphatidylcholine is carried out by the acyl-CoA dependent lyso-phosphatidylcholine acyltransferase (TAZ1p) [PMID 9930410, 15588229]. Phosphatidylcholine (PC) is a very dominant phospholipid species in membranes of most eukaryotic organisms [PMID 17010666] and as such its homeostasis must be under a very tight control to ensure the proper functioning of cell membranes [PMID 16339082].
